Organism: Helicobacter bilis ATCC 43879
Category: Metabolite Pathway / Metabolic
Propagated by homology from SMP0002081

## Summary
The salvage of adenine begins with adenine being transporter into the cytosol through a adeP hydrogen symporter. Once in the cytosol adenine is degraded by reacting with a ribose-1-phosphate through an adenosine phosphorylase resulting in the release of a phosphate and adenosine. Adenosine is then deaminated by reacting with water, a hydrogen ion and an adenosine deaminase resulting in the release of an ammonium and a inosine . Inosine then reacts with a phosphate through a inosine phosphorylase resulting in the release of a ribose 1-phosphate and a hypoxanthine. Hypoxanthine reacts with a PRPP through a hypoxanthine phosphoribosyltransferase resulting in the release of a pyrophosphate and a IMP molecule.

## Proteins
Adenine phosphoribosyltransferase

## Genes in the diagram
HRAG_01774, HRAG_01524, HRAG_00627, apt

## Compounds and other labels in the diagram
Adenine; Adenosine; Ammonium; Hydrogen Ion; Hypoxanthine; Inosine; Inosinic acid; Phosphate; Phosphoribosyl pyrophosphate; Protein; Pyrophosphate; Ribose 1-phosphate; Water

Pathway: Adenine and Adenosine Salvage I (SMP0645839, PW686184)